Target: Lgr4
Organism: Rattus norvegicus (translated from human by orthology)
Evidence: text mining, prediction, high-throughput screens or automatic expansion of pathway diagrams; not curated as such by hand
Identifier: Q9Z2H4
Protein name: Leucine-rich repeat-containing G protein-coupled receptor 4

Text-mined or predicted regulation:
Transcription factors without a cited paper, each regulates transcription of Lgr4: A6JX14, Adnp, Cdx2, Foxk2, Gata1, Gata6, Hhex, Hmbox1, Hnf1b, Sox13 [ReMap, DoRothEA confidence D]; Ep300 [ENCODE-distal]; Esr1, Fos, Foxa1, Gata3, Hnf4a, Mitf, Prdm14, Tal1, Tfap2c [PAZAR, DoRothEA confidence D]; Nr2f2, Prdm1 [JASPAR, ReMap, DoRothEA confidence C]